Organism: Ornithinimicrobium ciconiae. Proteins placed by automatic annotation (unreviewed entries).

Sub-pathway: FMN from riboflavin (ATP route)
Step 1 of 1: riboflavin kinase (EC 2.7.1.26); FAD synthase (EC 2.7.7.2). Genes: FNH13_12795 (A0A516GC39)
  riboflavin + ATP = FMN + ADP + H(+) [RHEA:14357]
  FMN + ATP + H(+) = FAD + diphosphate [RHEA:17237]

Pathway: FMN biosynthesis (cofactor biosynthesis) in Ornithinimicrobium ciconiae.
